Target: Gabra6
Organism: Mus musculus (translated from human by orthology)
Evidence: text mining, prediction, high-throughput screens or automatic expansion of pathway diagrams; not curated as such by hand
Identifier: P16305
Protein name: Gamma-aminobutyric acid receptor subunit alpha-6

Text-mined or predicted regulation:
Nfic (Nuclear factor 1 C-type) induces transcription of Gabra6 [ExTRI; PMID 15466411, 18421093, 21270437]
Irf1 (Interferon regulatory factor 1) induces transcription of Gabra6 [ExTRI; PMID 1614874]
Myc (Myc proto-oncogene protein) induces transcription of Gabra6 [ExTRI; PMID 16391002]
Nfia (Nuclear factor 1 A-type) induces transcription of Gabra6 [GEREDB; PMID 15466411]
Sp1 induces transcription of Gabra6 [ExTRI; PMID 17652716]
Sp3 (Transcription factor Sp3) induces transcription of Gabra6 [ExTRI; PMID 17652716]
Tp53 (Cellular tumor antigen p53) induces transcription of Gabra6 [ExTRI; PMID 10400708]
Zbtb17 (Zinc finger and BTB domain-containing protein 17) induces transcription of Gabra6 [ExTRI; PMID 16391002]
Transcription factors without a cited paper, each regulates transcription of Gabra6: Ctcf, Prdm14 [PAZAR, DoRothEA confidence D]